# RNA processing > organelle machinery > RNA modification > tRNA modification > GTPase (TrmE)

Organism: Helianthus annuus
Source: MapMan bin assignment (PLAZA 5.0)

Genes assigned to this bin (1):
- HanXRQChr10g0278501

Identifier: 16.11.3.1.2
Parent bin: RNA processing > organelle machinery > RNA modification > tRNA modification
